# Pyrimidine metabolism - Microcebus murinus (gray mouse lemur)
KEGG pathway mmur00240
Organism: Microcebus murinus (gray mouse lemur) (Eukaryotes > Animals > Mammals > Primates)
The steps and any description are KEGG's general ones. This genome's genes are matched to them by orthology.
Class: Metabolism > Nucleotide metabolism

[Pyrimidine degradation, uracil => beta-alanine, thymine => 3-aminoisobutanoate (module M00046, complete in this genome)]
Step 1: Uracil <=> 5,6-Dihydrouracil. 5,6-Dihydrouracil + NADP+ <=> Uracil + NADPH + H+ (R00978, EC 1.3.1.2). Catalysed by dihydropyrimidine dehydrogenase (NADP+): DPYD (105885769).
Step 2: 5,6-Dihydrouracil <=> 3-Ureidopropionate. 5,6-Dihydrouracil + H2O <=> 3-Ureidopropionate (R02269, EC 3.5.2.2). Catalysed by dihydropyrimidinase: DPYS (105882140).
Step 3: 3-Ureidopropionate => beta-Alanine. 3-Ureidopropionate + H2O <=> beta-Alanine + CO2 + Ammonia (R00905, EC 3.5.1.6). Catalysed by beta-ureidopropionase: UPB1 (105862769).
Step 4: New starting compound: Thymine <=> (R)-5,6-Dihydrothymine. (R)-5,6-Dihydrothymine + NADP+ <=> Thymine + NADPH + H+ (R01415, EC 1.3.1.2). Catalysed by dihydropyrimidine dehydrogenase (NADP+): DPYD.
Step 5: (R)-5,6-Dihydrothymine <=> (R)-3-Ureidoisobutyrate. (R)-5,6-Dihydrothymine + H2O <=> (R)-3-Ureidoisobutyrate (R03055, EC 3.5.2.2). Catalysed by dihydropyrimidinase: DPYS.
Step 6: (R)-3-Ureidoisobutyrate => (R)-3-Amino-2-methylpropanoate. (R)-3-Ureidoisobutyrate + H2O <=> (R)-3-Amino-2-methylpropanoate + CO2 + Ammonia (R04666, EC 3.5.1.6). Catalysed by beta-ureidopropionase: UPB1.

[Pyrimidine deoxyribonucleotide biosynthesis, UDP => dTTP (module M00938, complete in this genome)]
Step 1: UDP => dUDP. dUDP + Thioredoxin disulfide + H2O <=> Thioredoxin + UDP (R02018, EC 1.17.4.1). Catalysed by ribonucleoside-diphosphate reductase subunit M1: RRM1 (105860311); ribonucleoside-diphosphate reductase subunit M2: RRM2B (105882174), RRM2 (105879016), 105880916.
Step 2: dUDP <=> dUTP. ATP + dUDP <=> ADP + dUTP (R02331, EC 2.7.4.6). Catalysed by nucleoside-diphosphate kinase: NME3 (105859619), NME7 (105881916), NME6 (105874916), 105885136, NME4 (105856270), 105879535; adenylate/nucleoside-diphosphate kinase: AK9 (105864955).
Step 3: dUTP => dUMP. dUTP + H2O <=> dUMP + Diphosphate (R02100, EC 3.6.1.23). Catalysed by dUTP diphosphatase: DUT (105870734).
Step 4: dUMP => dTMP. dUMP + 5,10-Methylenetetrahydrofolate <=> Dihydrofolate + dTMP (R02101, EC 2.1.1.45). Catalysed by thymidylate synthase: TYMS (105861011).
Step 5: dTMP => dTDP. ATP + dTMP <=> ADP + dTDP (R02094, EC 2.7.4.9). Catalysed by dTMP kinase: DTYMK (105866390).
Step 6: dTDP <=> dTTP. ATP + dTDP <=> ADP + dTTP (R02093, EC 2.7.4.6). Catalysed by nucleoside-diphosphate kinase: NME3, NME7, NME6, 105885136, NME4, 105879535; adenylate/nucleoside-diphosphate kinase: AK9.

[Pyrimidine ribonucleotide biosynthesis, UMP => UDP/UTP,CDP/CTP (module M00052, complete in this genome)]
Step 1: UMP <=> UDP. ATP + UMP <=> ADP + UDP (R00158, EC 2.7.4.14). Catalysed by UMP-CMP kinase: CMPK1 (105877517); UMP-CMP kinase 2, mitochondrial: CMPK2 (105870630).
Step 2: UDP <=> UTP. ATP + UDP <=> ADP + UTP (R00156, EC 2.7.4.6). Catalysed by nucleoside-diphosphate kinase: NME3, NME7, NME6, 105885136, NME4, 105879535; adenylate/nucleoside-diphosphate kinase: AK9.
Step 3: UTP => CTP. ATP + UTP + Ammonia <=> ADP + Orthophosphate + CTP (R00571, EC 6.3.4.2). Catalysed by CTP synthase: CTPS2 (105882398), CTPS1 (105855087). Alternatively: ATP + UTP + L-Glutamine + H2O <=> ADP + Orthophosphate + CTP + L-Glutamate (R00573, EC 6.3.4.2). Catalysed by CTP synthase: CTPS2, CTPS1.
Step 4: CTP <=> CDP. ATP + CDP <=> ADP + CTP (R00570, EC 2.7.4.6). Catalysed by nucleoside-diphosphate kinase: NME3, NME7, NME6, 105885136, NME4, 105879535; adenylate/nucleoside-diphosphate kinase: AK9.

[Deoxyribonucleotide biosynthesis, ADP/GDP/CDP/UDP => dATP/dGTP/dCTP/dUTP (module M00053, complete in this genome)]
Step 1: ADP => dADP. dADP + Thioredoxin disulfide + H2O <=> Thioredoxin + ADP (R02017, EC 1.17.4.1). Catalysed by ribonucleoside-diphosphate reductase subunit M1: RRM1; ribonucleoside-diphosphate reductase subunit M2: RRM2B, RRM2, 105880916.
Step 2: dADP => dATP. ATP + dADP <=> ADP + dATP (R01137, EC 2.7.4.6). Catalysed by nucleoside-diphosphate kinase: NME3, NME7, NME6, 105885136, NME4, 105879535; adenylate/nucleoside-diphosphate kinase: AK9.
Step 3: New starting compound: GDP => dGDP. dGDP + Thioredoxin disulfide + H2O <=> GDP + Thioredoxin (R02019, EC 1.17.4.1). Catalysed by ribonucleoside-diphosphate reductase subunit M1: RRM1; ribonucleoside-diphosphate reductase subunit M2: RRM2B, RRM2, 105880916.
Step 4: dGDP => dGTP. ATP + dGDP <=> ADP + dGTP (R01857, EC 2.7.4.6). Catalysed by nucleoside-diphosphate kinase: NME3, NME7, NME6, 105885136, NME4, 105879535; adenylate/nucleoside-diphosphate kinase: AK9.
Step 5: New starting compound: CDP => dCDP. dCDP + Thioredoxin disulfide + H2O <=> Thioredoxin + CDP (R02024, EC 1.17.4.1). Catalysed by ribonucleoside-diphosphate reductase subunit M1: RRM1; ribonucleoside-diphosphate reductase subunit M2: RRM2B, RRM2, 105880916.
Step 6: dCDP <=> dCTP. ATP + dCDP <=> ADP + dCTP (R02326, EC 2.7.4.6). Catalysed by nucleoside-diphosphate kinase: NME3, NME7, NME6, 105885136, NME4, 105879535; adenylate/nucleoside-diphosphate kinase: AK9.
Step 7: New starting compound: UDP => dUDP. Reaction R02018 (RRM1, RRM2B, RRM2, 105880916), as in step 1 of module M00938.
Step 8: dUDP <=> dUTP. Reaction R02331 (NME3, NME7, NME6, 105885136, NME4, 105879535, AK9), as in step 2 of module M00938.

[De novo pyrimidine biosynthesis, glutamine (+ PRPP) => UMP (module M00051, partly present)]
Step 1: L-Glutamine => Carbamoyl phosphate. 2 ATP + L-Glutamine + HCO3- + H2O <=> 2 ADP + Orthophosphate + L-Glutamate + Carbamoyl phosphate (R00575, EC 6.3.5.5). Catalysed by carbamoyl-phosphate synthase / aspartate carbamoyltransferase / dihydroorotase: CAD (105884399).
Step 2: Carbamoyl phosphate => N-Carbamoyl-L-aspartate. Carbamoyl phosphate + L-Aspartate <=> Orthophosphate + N-Carbamoyl-L-aspartate (R01397, EC 2.1.3.2). Catalysed by carbamoyl-phosphate synthase / aspartate carbamoyltransferase / dihydroorotase: CAD.
Step 3: N-Carbamoyl-L-aspartate <=> (S)-Dihydroorotate. (S)-Dihydroorotate + H2O <=> N-Carbamoyl-L-aspartate (R01993, EC 3.5.2.3). Catalysed by carbamoyl-phosphate synthase / aspartate carbamoyltransferase / dihydroorotase: CAD.
Step 4: (S)-Dihydroorotate <=> Orotate. (S)-Dihydroorotate + Quinone <=> Orotate + Hydroquinone (R01868, EC 1.3.5.2). Catalysed by dihydroorotate dehydrogenase: DHODH (105859008).
Step 5: Orotate + 5-Phospho-alpha-D-ribose 1-diphosphate <=> Orotidine 5'-phosphate. Orotidine 5'-phosphate + Diphosphate <=> Orotate + 5-Phospho-alpha-D-ribose 1-diphosphate (R01870, EC 2.4.2.10). Catalysed by uridine monophosphate synthetase: UMPS (105879859).
Step 6: Orotidine 5'-phosphate => UMP. Orotidine 5'-phosphate <=> UMP + CO2 (R00965, EC 4.1.1.23). Catalysed by uridine monophosphate synthetase: UMPS.

[Further reactions]
UMP => Uridine. UMP + H2O <=> Uridine + Orthophosphate (R00963, EC 3.1.3.5). Catalysed by 5'-nucleotidase: 105882007, NT5C2 (105874439), NT5C1B (105868055), NT5M (105861986), NT5C (105878925), NT5C1A (105879538), NT5DC4 (105859160); 5'-nucleotidase: NT5E (105862229).
Uridine => UMP. ATP + Uridine <=> ADP + UMP (R00964, EC 2.7.1.48). Catalysed by uridine kinase: UCK1 (105859861), UCK2 (105860493), UCKL1 (105875761).
Uridine => UMP. UTP + Uridine <=> UDP + UMP (R00967). Catalysed by uridine kinase: UCK1, UCK2, UCKL1.
Uridine => UMP. GTP + Uridine <=> GDP + UMP (R00968, EC 2.7.1.48). Catalysed by uridine kinase: UCK1, UCK2, UCKL1.
Uridine => UMP. ITP + Uridine <=> IDP + UMP (R00970). Catalysed by uridine kinase: UCK1, UCK2, UCKL1.
Uridine <=> Uracil. Uridine + Orthophosphate <=> Uracil + alpha-D-Ribose 1-phosphate (R01876, EC 2.4.2.3). Catalysed by uridine phosphorylase: UPP2 (105860479), UPP1 (105855178).
Uridine => UMP. dGTP + Uridine <=> dGDP + UMP (R01880). Catalysed by uridine kinase: UCK1, UCK2, UCKL1.
Uridine => UMP. dTTP + Uridine <=> dTDP + UMP (R02097). Catalysed by uridine kinase: UCK1, UCK2, UCKL1.
Uridine => UMP. dCTP + Uridine <=> dCDP + UMP (R02327). Catalysed by uridine kinase: UCK1, UCK2, UCKL1.
Uridine => UMP. dUTP + Uridine <=> dUDP + UMP (R02332). Catalysed by uridine kinase: UCK1, UCK2, UCKL1.
UDP => UMP. UDP + H2O <=> UMP + Orthophosphate (R00155, EC 3.6.1.5, 3.6.1.6). Catalysed by apyrase: ENTPD3 (105874405), ENTPD8 (105882244), ENTPD1 (105872734); ectonucleoside triphosphate diphosphohydrolase 5/6: ENTPD6 (105860649), ENTPD5 (105858515); soluble calcium-activated nucleotidase 1: CANT1 (105866699); ectonucleoside triphosphate diphosphohydrolase 4: ENTPD4 (105857169).
dUMP => dUDP. ATP + dUMP <=> ADP + dUDP (R02098, EC 2.7.4.9). Catalysed by dTMP kinase: DTYMK.
dUMP => Deoxyuridine. dUMP + H2O <=> Deoxyuridine + Orthophosphate (R02102, EC 3.1.3.5, 3.1.3.89). Catalysed by 5'-nucleotidase: 105882007, NT5C2, NT5C1B, NT5M, NT5C, NT5C1A, NT5DC4; 5'-deoxynucleotidase: HDDC2 (105878203); 5'-nucleotidase: NT5E.
Deoxyuridine => dUMP. ATP + Deoxyuridine <=> ADP + dUMP (R02099, EC 2.7.1.21). Catalysed by thymidine kinase: TK1 (105866710), TK2 (105859028).
Deoxyuridine <=> Uracil. Deoxyuridine + Orthophosphate <=> Uracil + 2-Deoxy-D-ribose 1-phosphate (R02484, EC 2.4.2.3, 2.4.2.4). Catalysed by uridine phosphorylase: UPP2, UPP1; thymidine phosphorylase: TYMP (105885000).
dTMP => Thymidine. dTMP + H2O <=> Thymidine + Orthophosphate (R01569, EC 3.1.3.5, 3.1.3.89). Catalysed by 5'-nucleotidase: 105882007, NT5C2, NT5C1B, NT5M, NT5C, NT5C1A, NT5DC4; 5'-deoxynucleotidase: HDDC2; 5'-nucleotidase: NT5E.
Thymidine => dTMP. ATP + Thymidine <=> ADP + dTMP (R01567, EC 2.7.1.21). Catalysed by thymidine kinase: TK1, TK2.
Thymidine <=> Thymine + 2-Deoxy-D-ribose 1-phosphate. Thymidine + Orthophosphate <=> Thymine + 2-Deoxy-D-ribose 1-phosphate (R01570, EC 2.4.2.4). Catalysed by thymidine phosphorylase: TYMP.
dTDP => dTMP. dTDP + H2O <=> dTMP + Orthophosphate (R02092, EC 3.6.1.5). Catalysed by apyrase: ENTPD3, ENTPD8, ENTPD1.
dTTP => dTDP. dTTP + H2O <=> dTDP + Orthophosphate (R02095, EC 3.6.1.5). Catalysed by apyrase: ENTPD3, ENTPD8, ENTPD1.
dTTP => dTMP. dTTP + H2O <=> dTMP + Diphosphate (R11323, EC 3.6.1.9, 3.6.1.-). Catalysed by ectonucleotide pyrophosphatase/phosphodiesterase family member 1/3: ENPP3 (105855552), ENPP1 (105855554); putative bifunctional nucleoside triphosphate pyrophosphatase / methyltransferase: ASMTL (105870819).
UTP => UDP. UTP + H2O <=> UDP + Orthophosphate (R00159, EC 3.6.1.5). Catalysed by apyrase: ENTPD3, ENTPD8, ENTPD1.
UTP => UMP. UTP + H2O <=> UMP + Diphosphate (R00662, EC 3.6.1.9, 3.6.1.-). Catalysed by ectonucleotide pyrophosphatase/phosphodiesterase family member 1/3: ENPP3, ENPP1; putative bifunctional nucleoside triphosphate pyrophosphatase / methyltransferase: ASMTL.
CTP => CMP. CTP + H2O <=> CMP + Diphosphate (R00515, EC 3.6.1.9, 3.6.1.-). Catalysed by ectonucleotide pyrophosphatase/phosphodiesterase family member 1/3: ENPP3, ENPP1; putative bifunctional nucleoside triphosphate pyrophosphatase / methyltransferase: ASMTL.
Cytidine => CMP. ATP + Cytidine <=> ADP + CMP (R00513, EC 2.7.1.48). Catalysed by uridine kinase: UCK1, UCK2, UCKL1.
CMP => Cytidine. CMP + H2O <=> Cytidine + Orthophosphate (R00511, EC 3.1.3.5, 3.1.3.91). Catalysed by 5'-nucleotidase: 105882007, NT5C2, NT5C1B, NT5M, NT5C, NT5C1A, NT5DC4; 5'-nucleotidase: NT5E; 7-methylguanosine nucleotidase: NT5C3B (105872023), NT5C3A (105858262).
Cytidine => CMP. UTP + Cytidine <=> UDP + CMP (R00516). Catalysed by uridine kinase: UCK1, UCK2, UCKL1.
CMP <=> CDP. ATP + CMP <=> ADP + CDP (R00512, EC 2.7.4.14). Catalysed by UMP-CMP kinase: CMPK1; UMP-CMP kinase 2, mitochondrial: CMPK2.
CDP => CMP. CDP + H2O <=> CMP + Orthophosphate (R00514, EC 3.6.1.5). Catalysed by apyrase: ENTPD3, ENTPD8, ENTPD1.
dCTP => dCMP. dCTP + H2O <=> dCMP + Diphosphate (R01668, EC 3.6.1.12). Catalysed by dCTP diphosphatase: DCTPP1 (105871087).
dCMP => dUMP. dCMP + H2O <=> dUMP + Ammonia (R01663, EC 3.5.4.12). Catalysed by dCMP deaminase: DCTD (105859689).
dCMP => Deoxycytidine. dCMP + H2O <=> Deoxycytidine + Orthophosphate (R01664, EC 3.1.3.5, 3.1.3.89). Catalysed by 5'-nucleotidase: 105882007, NT5C2, NT5C1B, NT5M, NT5C, NT5C1A, NT5DC4; 5'-deoxynucleotidase: HDDC2; 5'-nucleotidase: NT5E.
Deoxycytidine => dCMP. ATP + Deoxycytidine <=> ADP + dCMP (R01666, EC 2.7.1.74). Catalysed by deoxycitidine/deoxyadenosine/deoxyguanosine kinase: DCK (105883058).
dCMP <=> dCDP. ATP + dCMP <=> ADP + dCDP (R01665, EC 2.7.4.14). Catalysed by UMP-CMP kinase: CMPK1; UMP-CMP kinase 2, mitochondrial: CMPK2.
2'-Deoxy-5-hydroxymethylcytidine-5'-diphosphate => 2'-Deoxy-5-hydroxymethylcytidine-5'-triphosphate. 2'-Deoxy-5-hydroxymethylcytidine-5'-diphosphate + ATP <=> 2'-Deoxy-5-hydroxymethylcytidine-5'-triphosphate + ADP (R00139, EC 2.7.4.6). Catalysed by nucleoside-diphosphate kinase: NME3, NME7, NME6, 105885136, NME4, 105879535.
Deoxycytidine => Deoxyuridine. Deoxycytidine + H2O <=> Deoxyuridine + Ammonia (R02485, EC 3.5.4.5). Catalysed by cytidine deaminase: CDA (105883992).
Cytidine => CMP. GTP + Cytidine <=> GDP + CMP (R00517, EC 2.7.1.48). Catalysed by uridine kinase: UCK1, UCK2, UCKL1.
Cytidine => CMP. dATP + Cytidine <=> dADP + CMP (R01548). Catalysed by uridine kinase: UCK1, UCK2, UCKL1.
Cytidine => Uridine. Cytidine + H2O <=> Uridine + Ammonia (R01878, EC 3.5.4.5). Catalysed by cytidine deaminase: CDA.
Cytidine => CMP. dGTP + Cytidine <=> dGDP + CMP (R02091). Catalysed by uridine kinase: UCK1, UCK2, UCKL1.
Cytidine => CMP. dCTP + Cytidine <=> dCDP + CMP (R02371). Catalysed by uridine kinase: UCK1, UCK2, UCKL1.
Cytidine => CMP. dUTP + Cytidine <=> dUDP + CMP (R02372). Catalysed by uridine kinase: UCK1, UCK2, UCKL1.
CTP => CDP. CTP + H2O <=> CDP + Orthophosphate (R00569, EC 3.6.1.5). Catalysed by apyrase: ENTPD3, ENTPD8, ENTPD1.
P1,P4-Bis(5'-uridyl) tetraphosphate => UTP. P1,P4-Bis(5'-uridyl) tetraphosphate + H2O <=> UTP + UMP (R00969, EC 3.6.1.17). Catalysed by bis(5'-nucleosidyl)-tetraphosphatase: NUDT2 (105874358).

[Compounds on the reference map, across all species]
UDP; DNA; RNA; CMP; CTP; L-Glutamine; UTP; Urea; beta-Alanine; UMP; Uracil; CDP; 5-Phospho-alpha-D-ribose 1-diphosphate; Carbamoyl phosphate; Thymine; Thymidine; 3-Oxopropanoate; dCMP; Orotate; Uridine; (S)-Dihydroorotate; dTDP; dTMP; dUMP; Cytosine; Malonate; 5,6-Dihydrouracil; N-Carbamoyl-L-aspartate; dCTP; dTTP; dUTP; Cytidine; Deoxyuridine; 2-Deoxy-D-ribose 1-phosphate; dCDP; Barbiturate; Deoxycytidine; 3',5'-Cyclic CMP; 3-Hydroxypropanoate; Orotidine 5'-phosphate; Pseudouridine 5'-phosphate; (R)-3-Amino-2-methylpropanoate; dUDP; 3'-UMP; Carbamate; Pseudouridine; Methylmalonate; 2',3'-Cyclic CMP; 2',3'-Cyclic UMP; 5-Methylcytosine; 3-Ureidopropionate; 5-Hydroxymethyldeoxycytidylate; 5-Methylbarbiturate; 3'-CMP; P1,P4-Bis(5'-uridyl) tetraphosphate; 2'-Deoxy-5-hydroxymethylcytidine-5'-diphosphate; 2'-Deoxy-5-hydroxymethylcytidine-5'-triphosphate; 3-Oxo-3-ureidopropanoate; (Z)-3-Ureidoacrylate peracid; (Z)-3-Peroxyaminoacrylate; Aminoacrylate; Ureidoacrylate; 3-Oxo-3-ureidoisobutyrate; (R)-5,6-Dihydrothymine; (R)-3-Ureidoisobutyrate; 3',5'-Cyclic UMP

[Modules complete in this genome]
Pyrimidine degradation, uracil => beta-alanine, thymine => 3-aminoisobutanoate (M00046)
Pyrimidine ribonucleotide biosynthesis, UMP => UDP/UTP,CDP/CTP (M00052)
Deoxyribonucleotide biosynthesis, ADP/GDP/CDP/UDP => dATP/dGTP/dCTP/dUTP (M00053)
Pyrimidine deoxyribonucleotide biosynthesis, UDP => dTTP (M00938)

[Related pathways]
Pentose phosphate pathway; Arginine biosynthesis; Alanine, aspartate and glutamate metabolism; Valine, leucine and isoleucine degradation; beta-Alanine metabolism
